RNA biosynthesis > RNA polymerase II-dependent transcription > transcription co-activation > SAGA complex
Ceratophyllum demersum, MapMan bin assignment (PLAZA 5.0)

Identifier: 15.3.4.3
Parent bin: RNA biosynthesis > RNA polymerase II-dependent transcription > transcription co-activation
Child terms with annotated genes: RNA biosynthesis > RNA polymerase II-dependent transcription > transcription co-activation > SAGA complex > HAT histone acetyltransferase module (7); RNA biosynthesis > RNA polymerase II-dependent transcription > transcription co-activation > SAGA complex > DUB histone deubiquitinating module (5); RNA biosynthesis > RNA polymerase II-dependent transcription > transcription co-activation > SAGA complex > SPT recruitment module (13); RNA biosynthesis > RNA polymerase II-dependent transcription > transcription co-activation > SAGA complex > component CHR5 (2)

RNA biosynthesis > RNA polymerase II-dependent transcription > transcription co-activation > SAGA complex > HAT histone acetyltransferase module (7):
- CDE02G0607
- CDE04G1703
- CDE07G0729
- CDE07G1918
- CDE08G1280
- CDE10G0364
- CDE10G0762

RNA biosynthesis > RNA polymerase II-dependent transcription > transcription co-activation > SAGA complex > DUB histone deubiquitinating module (5):
CDE01G0649 CDE02G3365 CDE10G1344 CDE04G1305 CDE10G0962

RNA biosynthesis > RNA polymerase II-dependent transcription > transcription co-activation > SAGA complex > SPT recruitment module (13):
- CDE06G0789
- CDE04G2118
- CDE02G2875
- CDE05G1490
- CDE07G2077
- CDE08G0555
- CDE07G1198
- CDE08G1500
- CDE04G0117
- CDE07G0363
- CDE02G4247
- CDE06G0111
- CDE02G3370

RNA biosynthesis > RNA polymerase II-dependent transcription > transcription co-activation > SAGA complex > component CHR5 (2):
CDE08G1000, CDE09G0540
